Organism: Citrus clementina
Source: MapMan bin assignment (PLAZA 5.0)

Genes assigned to this bin (5):
LOC18035467, LOC18038282, LOC18047649, LOC18049475, LOC18052692

MapMan bin: Cytoskeleton organisation > microfilament network > myosin microfilament-based motor protein activities > myosin receptor (MyoB)
Identifier: 20.2.4.3
Parent bin: Cytoskeleton organisation > microfilament network > myosin microfilament-based motor protein activities
